Organism: Homo sapiens

Predicted complexes listed under this subunit:
1. [this subunit], ADAM33 [hu.MAP3]
2. [this subunit], ADAM33, TMEM39B [hu.MAP3]

Subunit: CISD3